AGORA2 Erysipelatoclostridium ramosum ERR2221239: NAD metabolism
Organism: Erysipelatoclostridium ramosum ERR2221239
16 reactions and 11 genes.

1. L-aspartate oxidase, EC 1.4.3.16
   L-aspartate + H2O + O2 -> Hydrogen peroxide + Ammonium + Oxaloacetate  (cytosol)
   Genes: ERR2221239.contigs.RAST.CDS.3205

2. L-aspartate oxidase, EC 1.4.3.16
   L-aspartate + Fumarate -> H+ + Iminoaspartate + Succinate  (cytosol)

3. quinolinate synthase, EC 4.1.99.-
   Dihydroxyacetone phosphate + Iminoaspartate -> 2 H2O + phosphate + quinolinate(2-)  (cytosol)
   Genes: ERR2221239.contigs.RAST.CDS.3204

4. Nicotinate-Nucleotide Diphosphorylase (Carboxylating), EC 2.4.2.19
   2 H+ + 5-Phospho-alpha-D-ribose 1-diphosphate + quinolinate(2-) -> CO2 + Nicotinate D-ribonucleotide + Diphosphate  (cytosol)
   Genes: ERR2221239.contigs.RAST.CDS.3206

5. Nicotinate-Nucleotide Adenylyltransferase, EC 2.7.7.1, 2.7.7.18
   ATP + H+ + Nicotinate D-ribonucleotide -> Deamino-NAD+ + Diphosphate  (cytosol)
   Genes: ERR2221239.contigs.RAST.CDS.2927

6. NAD synthase (nh3), EC 6.3.1.5, 6.3.5.1
   ATP + Deamino-NAD+ + Ammonium -> AMP + H+ + NAD+ + Diphosphate  (cytosol)
   Genes: ERR2221239.contigs.RAST.CDS.1141

7. NAD Synthase (Glutamine-Hydrolysing), EC 6.3.5.1
   ATP + Deamino-NAD+ + L-glutamine + H2O -> AMP + L-glutamate + H+ + NAD+ + Diphosphate  (cytosol)
   Genes: ERR2221239.contigs.RAST.CDS.1141

8. Nicotinate-nucleotide dimethylbenzimidazole phosphoribosyltransferase, EC 2.4.2.21
   5,6-Dimethylbenzimidazole + Nicotinate D-ribonucleotide -> N1-(5-Phospho-alpha-D-ribosyl)-5,6-dimethylbenzimidazole + H+ + Nicotinate  (cytosol)

9. NAPRTase, EC 2.4.2.11
   H+ + Nicotinate + 5-Phospho-alpha-D-ribose 1-diphosphate -> Nicotinate D-ribonucleotide + Diphosphate  (cytosol)
   Genes: ERR2221239.contigs.RAST.CDS.2472

10. nucleotide phosphatase, EC 2.4.2.1
   H+ + Nicotinate + alpha-D-Ribose 1-phosphate <-> Nicotinate D-ribonucleoside + phosphate  (cytosol)
   Genes: ERR2221239.contigs.RAST.CDS.272 or ERR2221239.contigs.RAST.CDS.172

11. L-aspartate oxidase, EC 1.4.3.16
   L-aspartate + O2 -> Hydrogen peroxide + H+ + Iminoaspartate  (cytosol)
   Genes: ERR2221239.contigs.RAST.CDS.3205

12. NAD Kinase, EC 2.7.1.23
   ATP + NAD+ -> ADP + H+ + NADP+  (cytosol)
   Genes: ERR2221239.contigs.RAST.CDS.1666

13. NAD kinase (dTTP), EC 2.7.1.23
   dTTP + NAD+ -> dTDP + H+ + NADP+  (cytosol)
   Genes: ERR2221239.contigs.RAST.CDS.1666

14. NADH peroxidase
   Hydrogen peroxide + H+ + NADH -> 2 H2O + NAD+  (cytosol)
   Genes: ERR2221239.contigs.RAST.CDS.1230

15. Purine-Nucleoside Phosphorylase, EC 2.4.2.-, 2.4.2.1
   phosphate + N-Ribosylnicotinamide <-> H+ + Nicotinamide + alpha-D-Ribose 1-phosphate  (cytosol)
   Genes: ERR2221239.contigs.RAST.CDS.272 or ERR2221239.contigs.RAST.CDS.172

16. nicotinamidase, EC 3.5.1.19
   H2O + Nicotinamide -> Nicotinate + Ammonium  (cytosol)
   Genes: ERR2221239.contigs.RAST.CDS.3116

Genes: ERR2221239.contigs.RAST.CDS.3205, ERR2221239.contigs.RAST.CDS.1666, ERR2221239.contigs.RAST.CDS.1141, ERR2221239.contigs.RAST.CDS.2472, ERR2221239.contigs.RAST.CDS.3116, ERR2221239.contigs.RAST.CDS.2927, ERR2221239.contigs.RAST.CDS.3206, ERR2221239.contigs.RAST.CDS.272, ERR2221239.contigs.RAST.CDS.172, ERR2221239.contigs.RAST.CDS.1230, ERR2221239.contigs.RAST.CDS.3204